A KEGG organism pathway
Organism: Acidobacterium capsulatum (Prokaryotes > Bacteria > Acidobacteriota > Acidobacterium)
Genes are placed on KEGG's reference pathway by orthology. The organism may not use every step.

Reactions
- Selenate => Adenylyl selenate. ATP + Selenate <=> Diphosphate + Adenylyl selenate (R04929, EC 2.7.7.4). Catalysed by sulfate adenylyltransferase subunit 1: cysN (ACP_1804); sulfate adenylyltransferase subunit 2: cysD (ACP_1805).
- Selenohomocysteine => L-Selenomethionine. Selenohomocysteine + 5-Methyltetrahydropteroyltri-L-glutamate <=> L-Selenomethionine + Tetrahydropteroyltri-L-glutamate (R09365, EC 2.1.1.13, 2.1.1.14). Catalysed by 5-methyltetrahydrofolate--homocysteine methyltransferase: metH (ACP_3337); 5-methyltetrahydropteroyltriglutamate--homocysteine methyltransferase: metE (ACP_2931); methionine synthase / methylenetetrahydrofolate reductase (NADH): ACP_1004.
- L-Selenomethionine => Selenomethionyl-tRNA(Met). ATP + L-Selenomethionine + tRNA(Met) <=> AMP + Diphosphate + Selenomethionyl-tRNA(Met) (R04773, EC 6.1.1.10). Catalysed by methionyl-tRNA synthetase: metG (ACP_2842).
- Selenite => Hydrogen selenide. Hydrogen selenide + 3 NADP+ + 3 H2O <=> Selenite + 3 NADPH + 5 H+ (R03596, EC 1.8.1.9). Catalysed by thioredoxin reductase (NADPH): ACP_2700, ACP_2711.
- Methylselenic acid => Methaneselenol. 2 NADPH + 2 H+ + Methylselenic acid <=> 2 NADP+ + 2 H2O + Methaneselenol (R09372, EC 1.8.1.9). Catalysed by thioredoxin reductase (NADPH): ACP_2700, ACP_2711.

Name of this pathway: Selenocompound metabolism - Acidobacterium capsulatum
KEGG pathway aca00450
Class: Metabolism > Metabolism of other amino acids
